L-threonine degradation via oxydo-reductase pathway in Mesorhizobium neociceri

Class: Amino-acid degradation. Proteins placed by automatic annotation (unreviewed entries).

Sub-pathway: glycine from L-threonine
Step 1 of 2: L-threonine 3-dehydrogenase (EC 1.1.1.103). Genes: tdh (H0241_31885, A0A838BFG5)
  L-threonine + NAD(+) = (2S)-2-amino-3-oxobutanoate + NADH + H(+) [RHEA:13161]
Step 2 of 2: glycine C-acetyltransferase (EC 2.3.1.29). Genes: kbl (H0241_31880, A0A838BE19)
  glycine + acetyl-CoA = (2S)-2-amino-3-oxobutanoate + CoA [RHEA:20736]
